Flavonoid, isoflavonoid, and polyphenol metabolism in Helicobacter bilis WiWa
Subsystem of AGORA2 Helicobacter bilis WiWa, a genome-scale metabolic model of Helicobacter bilis WiWa, version 2.01. It holds 13 reactions and 8 genes.
Reactions are grouped by the subsystem they have in other AGORA2 strains.

1. S-Adenosyl-L-methionine:bergaptol O-methyltransferase (BRGPTLMT)
   S-Adenosyl-L-methionine + Bergaptol ⇌ S-Adenosyl-L-homocysteine + Bergapten + H+  (cytoplasm)
   Genes: M1L96_RS09120

2. S-adenosyl-L-methionine:16-methoxy-2,3-dihydro-3-hydroxytabersonine N-methyltransferase (MDHHTMT)
   16-Methoxy-2,3-dihydro-3-hydroxytabersonine + S-Adenosyl-L-methionine ⇌ S-Adenosyl-L-homocysteine + Deacetoxyvindoline + H+  (cytoplasm)
   Genes: panB or C826_RS00640

3. Deoxylimonate A-ring-lactonohydrolase (DOLH)
   Deoxylimonate + H2O ⇌ Deoxylimononic acid D-ring-lactone + H+  (cytoplasm)
   Genes: C826_RS04555

4. hydroxycinnamoyl-CoA:anthocyanidin 3,5-diglucoside 5-O-glucoside-6-O-hydroxycinnamoyltransferase (HCCOAHCLT)
   Caffeoyl-CoA + Pelargonidin 3,5-di-beta-D-glucoside ⇌ CoA + H+ + Pelargonidin 3-glucoside 5-caffeoylglucoside  (cytoplasm)
   Genes: C826_RS05485

5. hydroxycinnamoyl-CoA:anthocyanidin 3,5-diglucoside 5-O-glucoside-6-O-hydroxycinnamoyltransferase (HCCOAHCMLT)
   Caffeoyl-CoA + Delphinidin 3,5-diglucoside ⇌ CoA + Delphinidin 3-glucoside 5-caffoyl-glucoside + H+  (cytoplasm)
   Genes: C826_RS05485

6. hydroxycinnamoyl-CoA:anthocyanidin 3,5-diglucoside 5-O-glucoside-6-O-hydroxycinnamoyltransferase (HCCOAHCT)
   4-coumaroyl-CoA(4-) + Pelargonidin 3,5-di-beta-D-glucoside ⇌ Pelargonidin 3-O-beta-D-glucoside 5-O-(6-coumaroyl-beta-D-glucoside) + CoA  (cytoplasm)
   Genes: C826_RS05485

7. hydroxycinnamoyl-CoA:anthocyanidin 3,5-diglucoside 5-O-glucoside-6-O-hydroxycinnamoyltransferase (HCLCOAHCT)
   4-coumaroyl-CoA(4-) + Delphinidin 3,5-diglucoside ⇌ Delphinidin 3-O-beta-D-glucoside 5-O-(6-coumaroyl-beta-D-glucoside) + CoA  (cytoplasm)
   Genes: C826_RS05485

8. hydroxycinnamoyl-CoA:anthocyanidin 3,5-diglucoside 5-O-glucoside-6-O-hydroxycinnamoyltransferase (HCMLCOAHCLT)
   Caffeoyl-CoA + Cyanin ⇌ Cyanidin 3-glucoside 5-caffeoylglucoside + CoA + H+  (cytoplasm)
   Genes: C826_RS05485

9. hydroxycinnamoyl-CoA:anthocyanidin 3,5-diglucoside 5-O-glucoside-6-O-hydroxycinnamoyltransferase (HCMLCOAHCT)
   4-coumaroyl-CoA(4-) + Cyanin ⇌ Cyanidin 3-O-beta-D-glucoside 5-O-(6-coumaroyl-beta-D-glucoside) + CoA  (cytoplasm)
   Genes: C826_RS05485

10. Malonyl-CoA:anthranilate N-malonyltransferase (MCOAMT)
   anthranilate + Malonyl-CoA ⇌ CoA + N-Malonylanthranilate  (cytoplasm)
   Genes: C826_RS05640

11. (R)-mandelate:NAD+ 2-oxidoreductase (MNDLTOR)
   NAD+ + (R)-Mandelate ⇌ Benzoylformate + H+ + NADH  (cytoplasm)
   Genes: C826_RS00575 or M1L96_RS01300

12. (R)-(+)-Citronellal:NAD+ Oxidoreductase (RCTRNLOR)
   H2O + NAD+ + (R)-(+)-Citronellal ⇌ Citronellate + 2 H+ + NADH  (cytoplasm)
   Genes: C826_RS00575 or M1L96_RS01300

13. (S)-(-)-Citronellal:NAD+ Oxidoreductase (SCTRNLOR)
   H2O + NAD+ + (S)-3,7-Dimethyloct-6-enal ⇌ Citronellate + 2 H+ + NADH  (cytoplasm)
   Genes: M1L96_RS01300 or C826_RS00575